Riboflavin metabolism in unclassified Intestinibacter (metagenomic species pangenome msp_0860)
Subsystem of Gut microbiome atlas model msp_0860, a genome-scale metabolic model of unclassified Intestinibacter (metagenomic species pangenome msp_0860). It holds 10 reactions.
The model file names no subsystems; reactions are grouped by the subsystem or pathway that their identifiers have in BiGG, VMH, KEGG or MetaCyc, so a group may be only a fragment of its pathway.

reaction | equation | compartment | EC | gene rule | PMID
rxn00300: GTP 7,8-8,9-dihydrolase (pyrophosphate-forming) | 3 H2O + GTP → PPi + Formate + H+ + 2,5-Diamino-6-(5'-phosphoribosylamino)-4-pyrimidineone | cytosol | 3.5.4.25 | - | -
rxn02475: 2,5-Diamino-6-hydroxy-4-(5-phosphoribosylamino)-pyrimidine | H2O + H+ + 2,5-Diamino-6-(5'-phosphoribosylamino)-4-pyrimidineone → NH3 + 5-Amino-6--5-phosphoribosylaminouracil | cytosol | 3.5.4.26 | - | -
rxn02474: 5-amino-6-(5-phosphoribitylamino)uracil:NADP+ 1'-oxidoreductase | NADPH + H+ + 5-Amino-6--5-phosphoribosylaminouracil → NADP + 5-Amino-6--5-phosphoribitylaminouracil | cytosol | 1.1.1.193 | - | -
rxn05039: pyrimidine phosphatase | H2O + 5-Amino-6--5-phosphoribitylaminouracil → Phosphate + H+ + 4--1-D-Ribitylamino-5-aminouracil | cytosol | 3.1.3.- | - | -
rxn03080: 6,7-Dimethyl-8-(1-D-ribityl)lumazine:6,7-dimethyl-8-(1-D-ribityl) | 4--1-D-Ribitylamino-5-aminouracil + 3-4-dihydroxy-2-butanone4-phosphate ⇌ 2 H2O + Phosphate + H+ + 6-7-Dimethyl-8--1-D-ribityllumazine | cytosol | 2.5.1.9 | - | -
rxn00048: 6,7-Dimethyl-8-(1-D-ribityl)lumazine:6,7-dimethyl-8-(1-D-ribityl) | 2 6-7-Dimethyl-8--1-D-ribityllumazine → Riboflavin + 4--1-D-Ribitylamino-5-aminouracil | cytosol | 2.5.1.9 | - | -
rxn00392: ATP:riboflavin 5'-phosphotransferase | ATP + Riboflavin → ADP + FMN | cytosol | 2.7.1.26 | - | -
rxn00122: ATP:FMN adenylyltransferase | ATP + FMN → PPi + FAD | cytosol | 2.7.7.2 | - | -
rxn00391: Riboflavin-5-phosphate phosphohydrolase (acid optimum) | H2O + FMN → Phosphate + H+ + Riboflavin | cytosol | 3.1.3.2 | - | -
rxn05040: 3,4-Dihydroxy-2-butanone 4-phosphate synthase | D-Ribulose5-phosphate → Formate + H+ + 3-4-dihydroxy-2-butanone4-phosphate | cytosol | 4.1.99.12 | - | -